Purine salvage in Crassaminicella indica 143-21

Genome GCF_019203185.1 (Clostridia); 4 of 5 orthologous groups present.

- DeoD, Purine-nucleoside phosphorylase (COG0813; EC 2.4.2.1): KVH43_RS09630 (WP_218282327.1, 232 aa)
- XapA, Purine nucleoside phosphorylase (COG0005; EC 2.4.2.1): KVH43_RS06855 (WP_218281825.1, 272 aa), KVH43_RS12675 (WP_218282879.1, 272 aa)
- Apt, Adenine/guanine phosphoribosyltransferases (COG0503; EC 2.4.2.7): KVH43_RS05880 (WP_218283905.1, 271 aa), KVH43_RS11325 (WP_218282634.1, 171 aa)
- HptA, Hypoxanthine-guanine phosphoribosyltransferase (COG0634; EC 2.4.2.8): KVH43_RS09305 (WP_218282265.1, 176 aa), KVH43_RS10540 (WP_218284148.1, 179 aa)
Not found in this genome: Hpt1 (COG2236)
